A KEGG organism pathway
Organism: Streptomyces viridifaciens (Prokaryotes > Bacteria > Actinomycetota > Streptomyces)
The steps and any description are KEGG's general ones. This genome's genes are matched to them by orthology.

## Genes
  CP971_08780: DEDDh family exonuclease [K02342; EC 2.7.7.7]
  CP971_18855: 3'-5' exonuclease [K02342; EC 2.7.7.7]
  CP971_25315: 3'-5' exonuclease [K02342; EC 2.7.7.7]
  CP971_27030: 3'-5' exonuclease [K02342; EC 2.7.7.7]
  CP971_24785: DNA polymerase III subunit alpha [K02337; EC 2.7.7.7]
  CP971_17655: DNA polymerase III subunit gamma and tau [K02343; EC 2.7.7.7]
  CP971_18010: DNA polymerase III subunit delta' [K02341; EC 2.7.7.7]
  holA (CP971_22765): DNA polymerase III subunit delta [K02340; EC 2.7.7.7]
  CP971_16450: DNA polymerase III subunit beta [K02338; EC 2.7.7.7]
  CP971_23110: DNA primase [K02316; EC 2.7.7.101]
  ssb (CP971_16600): single-stranded DNA-binding protein [K03111]
  CP971_23770: bifunctional RNase H/acid phosphatase [K22316; EC 3.1.26.4, 3.1.3.73]
  CP971_10515: ribonuclease HII [K03470; EC 3.1.26.4]
  polA (CP971_25070): DNA polymerase I [K02335; EC 2.7.7.7]
  ligA (CP971_11410): NAD-dependent DNA ligase LigA [K01972; EC 6.5.1.2]

This pathway is DNA replication - Streptomyces viridifaciens.
KEGG pathway svr03030
Class: Genetic Information Processing > Replication and repair
